Organism: Thermodesulfobium narugense DSM 14796. Proteins placed by automatic annotation (unreviewed entries).

Sub-pathway: (S)-tetrahydrodipicolinate from L-aspartate
Step 1 of 4: aspartate kinase (EC 2.7.2.4). Genes: Thena_0229 (M1E5X2)
  L-aspartate + ATP = 4-phospho-L-aspartate + ADP [RHEA:23776]
Step 2 of 4: aspartate-semialdehyde dehydrogenase (EC 1.2.1.11). Genes: asd (Thena_0646, M1E6Q9)
  L-aspartate 4-semialdehyde + phosphate + NADP(+) = 4-phospho-L-aspartate + NADPH + H(+) [RHEA:24284]
Step 3 of 4: 4-hydroxy-tetrahydrodipicolinate synthase (EC 4.3.3.7). Genes: dapA (Thena_0647, M1E855)
  L-aspartate 4-semialdehyde + pyruvate = (2S,4S)-4-hydroxy-2,3,4,5-tetrahydrodipicolinate + H2O + H(+) [RHEA:34171]
Step 4 of 4: 4-hydroxy-tetrahydrodipicolinate reductase (EC 1.17.1.8). Genes: dapB (Thena_1486, M1E8C3)
  (S)-2,3,4,5-tetrahydrodipicolinate + NADP(+) + H2O = (2S,4S)-4-hydroxy-2,3,4,5-tetrahydrodipicolinate + NADPH + H(+) [RHEA:35331]
  (S)-2,3,4,5-tetrahydrodipicolinate + NAD(+) + H2O = (2S,4S)-4-hydroxy-2,3,4,5-tetrahydrodipicolinate + NADH + H(+) [RHEA:35323]

Sub-pathway: DL-2,6-diaminopimelate from LL-2,6-diaminopimelate
Step 1 of 1: diaminopimelate epimerase (EC 5.1.1.7). Genes: dapF (Thena_1201, M1E8A4)
  (2S,6S)-2,6-diaminopimelate = meso-2,6-diaminopimelate [RHEA:15393]

Sub-pathway: L-lysine from DL-2,6-diaminopimelate
Step 1 of 1: diaminopimelate decarboxylase (EC 4.1.1.20). Genes: lysA (Thena_0148, M1E5Q6)
  meso-2,6-diaminopimelate + H(+) = L-lysine + CO2 [RHEA:15101]

Pathway: L-lysine biosynthesis via DAP pathway (amino-acid biosynthesis) in Thermodesulfobium narugense DSM 14796.
